Organism: Mus musculus (translated from human by orthology)
Evidence: text mining, prediction, high-throughput screens or automatic expansion of pathway diagrams; not curated as such by hand

Text-mined or predicted regulation:
1. Cdk2 (Cyclin-dependent kinase 2) acts on [this gene product] [NetworKIN; PMID 17570479]
2. Csnk2a2 (Casein kinase II subunit alpha') acts on [this gene product] [NetworKIN; PMID 17570479]
3. Prkdc (DNA-dependent protein kinase catalytic subunit) acts on [this gene product] [NetworKIN; PMID 17570479]
4. Transcription factors without a cited paper, each regulates transcription of [this gene product]: Ctcf [HOCOMOCO, JASPAR, PAZAR, DoRothEA confidence C]; E2f1, Foxa1, Gata3, Tfap2c [PAZAR, DoRothEA confidence D]
5. Phosphorylation at Ser39 by Csnk2a2 [KEA; PMID 17570479]
6. Phosphorylation at Ser166 by Csnk2a2 [KEA; PMID 17570479]
7. Phosphorylation at Thr522 by Cdk2 [KEA; PMID 17570479]
8. Phosphorylation at Ser907 by Prkdc [KEA; PMID 17570479]

Target: Eif3c
Identifier: Q8R1B4
Protein name: Eukaryotic translation initiation factor 3 subunit C